Clusters of the STRING functional association network
Organism: Phaseolus vulgaris

PAZ domain, and Translin family: V7B436_PHAVU, V7B514_PHAVU, V7B6L9_PHAVU, V7B9L0_PHAVU, V7BN92_PHAVU, V7BND2_PHAVU, V7BR75_PHAVU, V7CC61_PHAVU, V7CDG5_PHAVU, V7CHI2_PHAVU, V7CHY1_PHAVU, V7D0S1_PHAVU
Flavone and flavonol biosynthesis: V7AGU6_PHAVU, V7AKP7_PHAVU, V7BED3_PHAVU, V7BXE4_PHAVU, V7CL10_PHAVU
Translin family, and Argonaute linker 2 domain: V7B514_PHAVU, V7CC61_PHAVU, V7CDG5_PHAVU, V7CHI2_PHAVU, V7CHY1_PHAVU, V7D0S1_PHAVU
Mostly uncharacterized, incl. Protein SIEVE ELEMENT OCCLUSION, and Coactivator CBP, KIX domain superfamily: V7AF79_PHAVU, V7AFU9_PHAVU, V7AGE6_PHAVU, V7AH58_PHAVU, V7AIG9_PHAVU, V7AJT9_PHAVU, V7AJY4_PHAVU, V7AK78_PHAVU, V7AM61_PHAVU, V7AN05_PHAVU, V7AQG5_PHAVU, V7AWD0_PHAVU, V7AWI4_PHAVU, V7AWK6_PHAVU, V7AWS8_PHAVU, V7AXF5_PHAVU, V7AXJ5_PHAVU, V7AXL6_PHAVU, V7B0J2_PHAVU, V7B3C7_PHAVU, V7B4N1_PHAVU, V7BF19_PHAVU, V7BFW0_PHAVU, V7BKV2_PHAVU, V7BL71_PHAVU, V7BME9_PHAVU, V7BSZ7_PHAVU, V7BTD7_PHAVU, V7BVI6_PHAVU, V7BWN3_PHAVU, V7BX43_PHAVU, V7BZE6_PHAVU, V7C068_PHAVU, V7C0H5_PHAVU, V7C4S8_PHAVU, V7C5I6_PHAVU, V7C665_PHAVU, V7CA34_PHAVU, V7CA95_PHAVU, V7CAG1_PHAVU, V7CBU5_PHAVU, V7CBU8_PHAVU, V7CCL4_PHAVU, V7CEK1_PHAVU, V7CEZ6_PHAVU, V7CFX6_PHAVU, V7CHZ8_PHAVU, V7CIQ9_PHAVU, V7CIX4_PHAVU, V7CJD0_PHAVU, V7CJJ3_PHAVU, V7CKV1_PHAVU, V7CNB0_PHAVU, V7CTL2_PHAVU, V7CUG6_PHAVU, V7CZW3_PHAVU
Mixed, incl. Protein SIEVE ELEMENT OCCLUSION, and Coactivator CBP, KIX domain superfamily: V7AF79_PHAVU, V7AFU9_PHAVU, V7AGE6_PHAVU, V7AH58_PHAVU, V7AIG9_PHAVU, V7AJT9_PHAVU, V7AJY4_PHAVU, V7AK78_PHAVU, V7AM61_PHAVU, V7AWD0_PHAVU, V7AWI4_PHAVU, V7AWK6_PHAVU, V7AWS8_PHAVU, V7AXF5_PHAVU, V7AXJ5_PHAVU, V7AXL6_PHAVU, V7B0J2_PHAVU, V7B3C7_PHAVU, V7B4N1_PHAVU, V7BFW0_PHAVU, V7BME9_PHAVU, V7BSZ7_PHAVU, V7BVI6_PHAVU, V7BWN3_PHAVU, V7C068_PHAVU, V7C0H5_PHAVU, V7C665_PHAVU, V7CA34_PHAVU, V7CA95_PHAVU, V7CAG1_PHAVU, V7CBU8_PHAVU, V7CCL4_PHAVU, V7CEK1_PHAVU, V7CFX6_PHAVU, V7CHZ8_PHAVU, V7CIQ9_PHAVU, V7CIX4_PHAVU, V7CNB0_PHAVU, V7CTL2_PHAVU, V7CZW3_PHAVU
Mixed, incl. Protein SIEVE ELEMENT OCCLUSION, and Coactivator CBP, KIX domain superfamily: V7AF79_PHAVU, V7AFU9_PHAVU, V7AGE6_PHAVU, V7AH58_PHAVU, V7AIG9_PHAVU, V7AJT9_PHAVU, V7AJY4_PHAVU, V7AK78_PHAVU, V7AM61_PHAVU, V7AWD0_PHAVU, V7AWI4_PHAVU, V7AWK6_PHAVU, V7AWS8_PHAVU, V7AXF5_PHAVU, V7AXJ5_PHAVU, V7AXL6_PHAVU, V7B0J2_PHAVU, V7B3C7_PHAVU, V7B4N1_PHAVU, V7BME9_PHAVU, V7BVI6_PHAVU, V7BWN3_PHAVU, V7C068_PHAVU, V7C0H5_PHAVU, V7C665_PHAVU, V7CA34_PHAVU, V7CA95_PHAVU, V7CAG1_PHAVU, V7CBU8_PHAVU, V7CEK1_PHAVU, V7CIQ9_PHAVU, V7CZW3_PHAVU
Mixed, incl. Protein SIEVE ELEMENT OCCLUSION, and Coactivator CBP, KIX domain superfamily: V7AF79_PHAVU, V7AFU9_PHAVU, V7AGE6_PHAVU, V7AH58_PHAVU, V7AIG9_PHAVU, V7AJT9_PHAVU, V7AJY4_PHAVU, V7AK78_PHAVU, V7AWK6_PHAVU, V7AWS8_PHAVU, V7AXF5_PHAVU, V7AXJ5_PHAVU, V7AXL6_PHAVU, V7B0J2_PHAVU, V7B3C7_PHAVU, V7B4N1_PHAVU, V7BME9_PHAVU, V7BVI6_PHAVU, V7BWN3_PHAVU, V7C068_PHAVU, V7CA34_PHAVU, V7CZW3_PHAVU
Mixed, incl. Coactivator CBP, KIX domain superfamily, and Protein SIEVE ELEMENT OCCLUSION: V7AF79_PHAVU, V7AFU9_PHAVU, V7AGE6_PHAVU, V7AIG9_PHAVU, V7AJT9_PHAVU, V7AJY4_PHAVU, V7AWK6_PHAVU, V7AWS8_PHAVU, V7AXF5_PHAVU, V7AXL6_PHAVU, V7B3C7_PHAVU, V7B4N1_PHAVU, V7BVI6_PHAVU, V7BWN3_PHAVU, V7C068_PHAVU, V7CA34_PHAVU
Mixed, incl. Phospholipid methyltransferase, and Protein SIEVE ELEMENT OCCLUSION: V7AFU9_PHAVU, V7AGE6_PHAVU, V7AIG9_PHAVU, V7AJT9_PHAVU, V7AWS8_PHAVU, V7AXF5_PHAVU, V7AXL6_PHAVU, V7B3C7_PHAVU, V7B4N1_PHAVU, V7BWN3_PHAVU
Mixed, incl. Phospholipid methyltransferase, and Choline transporter-like: V7AFU9_PHAVU, V7AGE6_PHAVU, V7AJT9_PHAVU, V7AWS8_PHAVU, V7B4N1_PHAVU
Mixed, incl. Protein SIEVE ELEMENT OCCLUSION, and Phloem protein 2: V7AH58_PHAVU, V7AK78_PHAVU, V7AXJ5_PHAVU, V7B0J2_PHAVU, V7BME9_PHAVU, V7CZW3_PHAVU
Mixed, incl. 2-alkenal reductase [NAD(P)+] activity, and Thylakoid membrane protein Ssl2009-like: V7AWD0_PHAVU, V7AWI4_PHAVU, V7C0H5_PHAVU, V7C665_PHAVU, V7CEK1_PHAVU, V7CIQ9_PHAVU
Mixed, incl. Phytosulfokine, and Protein SIEVE ELEMENT OCCLUSION: V7BFW0_PHAVU, V7BSZ7_PHAVU, V7CCL4_PHAVU, V7CFX6_PHAVU, V7CHZ8_PHAVU, V7CIX4_PHAVU, V7CNB0_PHAVU, V7CTL2_PHAVU
Mixed, incl. NFD6/NOXY2-like, and Snapin: V7AN05_PHAVU, V7AQG5_PHAVU, V7BF19_PHAVU, V7BKV2_PHAVU, V7BL71_PHAVU, V7BTD7_PHAVU, V7BZE6_PHAVU, V7C4S8_PHAVU, V7C5I6_PHAVU, V7CBU5_PHAVU, V7CEZ6_PHAVU, V7CJD0_PHAVU, V7CJJ3_PHAVU, V7CKV1_PHAVU, V7CUG6_PHAVU
Mixed, incl. Snapin, and Tic22-like: V7AN05_PHAVU, V7BF19_PHAVU, V7BKV2_PHAVU, V7BTD7_PHAVU, V7BZE6_PHAVU, V7C4S8_PHAVU, V7C5I6_PHAVU, V7CJD0_PHAVU, V7CJJ3_PHAVU, V7CKV1_PHAVU
Mixed, incl. Tic22-like, and NFD6/NOXY2-like: V7BF19_PHAVU, V7BZE6_PHAVU, V7C4S8_PHAVU, V7C5I6_PHAVU, V7CJJ3_PHAVU
Mixed, incl. Phytosulfokine, and NFD6/NOXY2-like: V7AQG5_PHAVU, V7BL71_PHAVU, V7CBU5_PHAVU, V7CEZ6_PHAVU, V7CUG6_PHAVU
Mixed, incl. PAR1 protein, and Histone methyltransferase activity (H3-K4 specific): V7AL05_PHAVU, V7BCE6_PHAVU, V7BEI0_PHAVU, V7C0B1_PHAVU, V7CH82_PHAVU, V7CZH3_PHAVU
Mixed, incl. SOB-five-Like (SOFL) family, and Basic helix-loop-helix leucine zipper transcription factor: V7AM73_PHAVU, V7ATY2_PHAVU, V7AZV0_PHAVU, V7B2K4_PHAVU, V7BN14_PHAVU, V7BRF3_PHAVU, V7BTY5_PHAVU, V7BY07_PHAVU, V7BY37_PHAVU, V7C438_PHAVU, V7C6S9_PHAVU, V7CA67_PHAVU, V7CH79_PHAVU, V7CPM2_PHAVU, V7CQI4_PHAVU, V7CSM8_PHAVU, V7CUG0_PHAVU
Mixed, incl. Acylglycerol transport, and Transcription activator GLK1/2-like: V7AM73_PHAVU, V7B2K4_PHAVU, V7BRF3_PHAVU, V7BY07_PHAVU, V7C438_PHAVU, V7C6S9_PHAVU, V7CH79_PHAVU, V7CUG0_PHAVU
Mixed, incl. Basic helix-loop-helix leucine zipper transcription factor, and Stigma-specific protein Stig1: V7AZV0_PHAVU, V7BTY5_PHAVU, V7CA67_PHAVU, V7CPM2_PHAVU, V7CQI4_PHAVU, V7CSM8_PHAVU
Mixed, incl. Protein SIEVE ELEMENT OCCLUSION, and Regulation of starch biosynthetic process: V7AJR8_PHAVU, V7AL70_PHAVU, V7ALZ2_PHAVU, V7ANT0_PHAVU, V7B9X5_PHAVU, V7BDB3_PHAVU, V7BET2_PHAVU, V7BJA5_PHAVU, V7BJS0_PHAVU, V7BVI4_PHAVU, V7D0B6_PHAVU
Mixed, incl. Protein SIEVE ELEMENT OCCLUSION, and Domain of unknown function DUF668: V7ANT0_PHAVU, V7BDB3_PHAVU, V7BJA5_PHAVU, V7BVI4_PHAVU, V7D0B6_PHAVU
Mostly uncharacterized, incl. Mitochondrial carrier protein, and Plant specific eukaryotic initiation factor 4B: V7AEL9_PHAVU, V7AF73_PHAVU, V7AHB6_PHAVU, V7AHK1_PHAVU, V7AJW4_PHAVU, V7ALX6_PHAVU, V7ARI6_PHAVU, V7ARL6_PHAVU, V7ARN8_PHAVU, V7ASF8_PHAVU, V7B5B9_PHAVU, V7B6Y8_PHAVU, V7B9G7_PHAVU, V7BE36_PHAVU, V7BGQ5_PHAVU, V7BQE9_PHAVU, V7BZL8_PHAVU, V7C0F3_PHAVU, V7C0S8_PHAVU, V7CG64_PHAVU, V7CK94_PHAVU, V7CNH0_PHAVU, V7CNV5_PHAVU, V7CPJ8_PHAVU, V7CU45_PHAVU, V7D3J0_PHAVU
Mostly uncharacterized, incl. Plant specific eukaryotic initiation factor 4B, and Thioredoxin-like fold domain-containing protein MRL7/MRL7L: V7AEL9_PHAVU, V7AF73_PHAVU, V7AHB6_PHAVU, V7AHK1_PHAVU, V7ARI6_PHAVU, V7ARL6_PHAVU, V7ARN8_PHAVU, V7ASF8_PHAVU, V7B9G7_PHAVU, V7BE36_PHAVU, V7BQE9_PHAVU, V7BZL8_PHAVU, V7C0F3_PHAVU, V7C0S8_PHAVU, V7CNH0_PHAVU, V7CNV5_PHAVU, V7CPJ8_PHAVU, V7CU45_PHAVU
Mostly uncharacterized, incl. Thioredoxin-like fold domain-containing protein MRL7/MRL7L, and Mitochondrial ribosome assembly: V7AHB6_PHAVU, V7AHK1_PHAVU, V7ARI6_PHAVU, V7ARN8_PHAVU, V7ASF8_PHAVU, V7B9G7_PHAVU, V7BE36_PHAVU, V7BZL8_PHAVU, V7C0F3_PHAVU, V7C0S8_PHAVU, V7CNH0_PHAVU, V7CNV5_PHAVU, V7CU45_PHAVU
Mixed, incl. Thioredoxin-like fold domain-containing protein MRL7/MRL7L, and Mitochondrial ribosome assembly: V7AHB6_PHAVU, V7ASF8_PHAVU, V7BE36_PHAVU, V7BZL8_PHAVU, V7C0F3_PHAVU
Mixed, incl. RNA-directed DNA polymerase activity, and Receptor-like protein 23-like: V7AJW4_PHAVU, V7ALX6_PHAVU, V7B5B9_PHAVU, V7B6Y8_PHAVU, V7D3J0_PHAVU
Mixed, incl. RNAi-mediated antiviral immune response, and Dicer dimerisation domain: V7AFN4_PHAVU, V7AWU9_PHAVU, V7B0F4_PHAVU, V7BXY9_PHAVU, V7C3K5_PHAVU, V7C8F4_PHAVU, V7CCV6_PHAVU, V7CP00_PHAVU
Mixed, incl. Calmodulin-binding, and Transmembrane protein DDB_G0292058-like: MLO, V7AZA4_PHAVU, V7B3H3_PHAVU, V7BAJ4_PHAVU, V7BAU5_PHAVU, V7BJA6_PHAVU, V7BM33_PHAVU, MLO-11, MLO-12, MLO-13, V7C1D9_PHAVU, V7C6D5_PHAVU, V7C6T6_PHAVU, V7C8X0_PHAVU, V7CAF0_PHAVU, V7CEL4_PHAVU, V7CF16_PHAVU, V7D0A8_PHAVU, V7D1U1_PHAVU
Mixed, incl. Calmodulin-binding, and Transmembrane protein DDB_G0292058-like: MLO, V7BAJ4_PHAVU, V7BAU5_PHAVU, V7BJA6_PHAVU, V7BM33_PHAVU, MLO-11, MLO-12, MLO-13, V7C8X0_PHAVU, V7CAF0_PHAVU, V7D0A8_PHAVU
Mixed, incl. Calmodulin-binding, and PMR5 N terminal Domain: MLO, V7BAJ4_PHAVU, V7BJA6_PHAVU, V7BM33_PHAVU, V7D0A8_PHAVU
Mixed, incl. WUSCHEL-related homeobox 8/9-like, and Calcium:cation antiporter activity: V7AZA4_PHAVU, V7B3H3_PHAVU, V7C6D5_PHAVU, V7C6T6_PHAVU, V7CF16_PHAVU, V7D1U1_PHAVU
Ferric-chelate reductase (NADH) activity, and Nicotianamine synthase: V7ASB7_PHAVU, V7B1M4_PHAVU, V7BD01_PHAVU, V7BG50_PHAVU, V7BS01_PHAVU, V7BTE7_PHAVU, V7BW78_PHAVU, V7CBD5_PHAVU, V7CN99_PHAVU, V7D038_PHAVU, V7D283_PHAVU
Nicotianamine synthase, and Ferric-chelate reductase (NADH) activity: V7BG50_PHAVU, V7BS01_PHAVU, V7BTE7_PHAVU, V7CBD5_PHAVU, V7D038_PHAVU, V7D283_PHAVU
Regulation of signaling receptor activity, and Receptor-like protein kinase ANXUR1-like: V7AFZ6_PHAVU, V7AIH5_PHAVU, V7B3Z7_PHAVU, V7BPR1_PHAVU, V7BX48_PHAVU
Mixed, incl. Tetratricopeptide repeat, and Transcription factor EnY2 superfamily: V7ATD5_PHAVU, V7BS75_PHAVU, V7BW07_PHAVU, V7CN14_PHAVU, V7CNA4_PHAVU, V7CW12_PHAVU
Mostly uncharacterized, incl. Dormancy/auxin associated protein, and Sorting nexin 2A/B: V7AE84_PHAVU, V7AK40_PHAVU, V7ANV0_PHAVU, V7AP11_PHAVU, V7AP83_PHAVU, V7ATA0_PHAVU, V7AVN9_PHAVU, V7B148_PHAVU, V7B942_PHAVU, V7B9T7_PHAVU, V7BB94_PHAVU, V7BE16_PHAVU, V7BFJ2_PHAVU, V7BHG9_PHAVU, V7BHV1_PHAVU, V7BIX2_PHAVU, V7BJ16_PHAVU, V7BK54_PHAVU, V7BL12_PHAVU, V7BPP7_PHAVU, V7BUT5_PHAVU, V7BUZ6_PHAVU, V7BYT6_PHAVU, V7C175_PHAVU, V7C183_PHAVU, V7C405_PHAVU, V7CA05_PHAVU, V7CBB3_PHAVU, V7CDD2_PHAVU, V7CKR0_PHAVU, V7CQT7_PHAVU, V7CS78_PHAVU, V7CSF2_PHAVU, V7CSP4_PHAVU, V7CTR3_PHAVU, V7CV25_PHAVU
Mixed, incl. Dormancy/auxin associated protein, and MCAfunc domain: V7AE84_PHAVU, V7AK40_PHAVU, V7ANV0_PHAVU, V7AP11_PHAVU, V7AP83_PHAVU, V7AVN9_PHAVU, V7B148_PHAVU, V7B9T7_PHAVU, V7BHG9_PHAVU, V7BHV1_PHAVU, V7BK54_PHAVU, V7BPP7_PHAVU, V7C175_PHAVU, V7C183_PHAVU, V7CBB3_PHAVU, V7CDD2_PHAVU, V7CKR0_PHAVU, V7CTR3_PHAVU, V7CV25_PHAVU
Mixed, incl. MCAfunc domain, and Dormancy/auxin associated protein: V7AE84_PHAVU, V7ANV0_PHAVU, V7AP11_PHAVU, V7AP83_PHAVU, V7B148_PHAVU, V7B9T7_PHAVU, V7BHG9_PHAVU, V7BHV1_PHAVU, V7BPP7_PHAVU, V7C175_PHAVU, V7CDD2_PHAVU, V7CKR0_PHAVU, V7CTR3_PHAVU, V7CV25_PHAVU
